MapMan bin: Cell cycle organisation > DNA replication > preinitiation > origin recognition complex > component ORC3
Species: Elaeis guineensis
Database: MapMan bin assignment (PLAZA 5.0)
Identifier: 13.2.1.1.3
Parent bin: Cell cycle organisation > DNA replication > preinitiation > origin recognition complex

Genes assigned to this bin (1):
- p5.00_sc00048_p0003
